Nucleotide Salvage Pathway in Desulfotomaculum copahuensis LMa1
Subsystem of EMBL GEMs Desulfotomaculum copahuensis LMa1, a genome-scale metabolic model of Desulfotomaculum copahuensis LMa1. It holds 85 reactions and 44 genes.
The model file names no subsystems; reactions are grouped by the subsystem or pathway that their identifiers have in BiGG, VMH, KEGG or MetaCyc, so a group may be only a fragment of its pathway.

- AMP + ATP ⇌ 2 ADP in the cytosol. Adenylate kinase (EC 2.7.4.3), encoded by WP_066667510.1.
- AMP + GTP ⇌ ADP + GDP in the cytosol. Adentylate kinase (GTP) (EC 2.7.4.4), encoded by WP_066667510.1.
- ATP → CAMP + Diphosphate in the cytosol. Adenylate cyclase (EC 4.6.1.1), encoded by WP_066668605.1.
- CAMP + H2O → AMP + H+ in the cytosol. 3',5'-cyclic-nucleotide phosphodiesterase (EC 3.1.4.53), encoded by WP_066667508.1.
- 2 ATP + H+ → P1,P4-Bis(5'-adenosyl) tetraphosphate + Diphosphate in the cytosol. Ap4A synthetase (EC 2.7.7), encoded by WP_066666345.1.
- P1,P4-Bis(5'-adenosyl) tetraphosphate + H2O → 2 ADP + 2 H+ in the cytosol. Ap4A hydrolase (EC 3.6.1.41), no gene assigned.
- ATP + H+ + H2O → ITP + Ammonium in the cytosol. ATP amine hydrolysis (spontaneous) (EC 3.5.4.18), spontaneous (no gene).
- AMP + ITP ⇌ ADP + IDP in the cytosol. Adentylate kinase (ITP), encoded by WP_066667510.1.
- H2O + ITP → H+ + IDP + Phosphate in the cytosol. Nucleoside-triphosphatase (ITP) (EC 3.6.1.5), encoded by WP_066668591.1.
- H2O + ITP → H+ + IMP + Diphosphate in the cytosol. Nucleoside triphosphate pyrophosphorylase (itp) (EC 3.6.1.8), encoded by WP_066669671.1.
- H2O + IMP → Inosine + Phosphate in the cytosol. 5'-nucleotidase (IMP) (EC 3.1.3.5), encoded by WP_066668480.1.
- Inosine + Phosphate ⇌ Hypoxanthine + Alpha-D-Ribose 1-phosphate in the cytosol. Purine-nucleoside phosphorylase (Inosine) (EC 2.4.2.15), no gene assigned.
- H2O + Hypoxanthine + NAD+ → H+ + NADH + Xanthine in the cytosol. Hypoxanthine dehydrogenase (EC 1.17.1.4), encoded by WP_066666516.1 or WP_078060361.1 or (WP_066666205.1 and WP_066666206.1 and WP_066666288.1).
- H2O + NAD+ + Xanthine → H+ + NADH + Urate in the cytosol. Xanthine dehydrogenase (EC 1.17.1.4), encoded by WP_066666516.1 or WP_078060361.1 or (WP_066666205.1 and WP_066666206.1 and WP_066666288.1).
- Hypoxanthine + 5-Phospho-alpha-D-ribose 1-diphosphate → IMP + Diphosphate in the cytosol. Hypoxanthine phosphoribosyltransferase (Hypoxanthine) (EC 2.4.2.8), encoded by WP_066669941.1.
- Deoxyinosine + Phosphate ⇌ 2-Deoxy-D-ribose 1-phosphate + Hypoxanthine in the cytosol. Purine-nucleoside phosphorylase (Deoxyinosine) (EC 2.4.2.4), no gene assigned.
- Deoxyuridine + Phosphate ⇌ 2-Deoxy-D-ribose 1-phosphate + Uracil in the cytosol. Deoxyuridine phosphorylase (EC 2.4.2.4), encoded by WP_066666217.1.
- Deoxyadenosine + Phosphate ⇌ 2-Deoxy-D-ribose 1-phosphate + Adenine in the cytosol. Purine-nucleoside phosphorylase (Deoxyadenosine) (EC 2.4.2.1), no gene assigned.
- Phosphate + Thymidine ⇌ 2-Deoxy-D-ribose 1-phosphate + Thymine in the cytosol. Thymidine phosphorylase (EC 2.4.2.4), encoded by WP_066666217.1.
- Adenine + H+ + H2O → Hypoxanthine + Ammonium in the cytosol. Adenine deaminase (EC 3.5.4.2), encoded by WP_066669018.1 or WP_078060309.1 or WP_078060436.1.
- Phosphate + Uridine ⇌ Alpha-D-Ribose 1-phosphate + Uracil in the cytosol. Pyrimidine-nucleoside phosphorylase (uracil) (EC 2.4.2.3), encoded by WP_066666217.1.
- 5-Phospho-alpha-D-ribose 1-diphosphate + Uracil → Diphosphate + UMP in the cytosol. Uracil phosphoribosyltransferase (EC 2.4.2.9), encoded by WP_066666092.1.
- H2O + UMP → Phosphate + Uridine in the cytosol. 5'-nucleotidase (UMP) (EC 3.1.3.5), encoded by WP_066668480.1 or WP_066669043.1.
- ATP + Uridine → ADP + H+ + UMP in the cytosol. Uridine kinase  ATPUridine (EC 2.7.1.48), encoded by WP_078060853.1.
- ATP + UMP ⇌ ADP + UDP in the cytosol. UMP kinase (EC 2.7.4.4), encoded by WP_066666143.1 or WP_066666664.1.
- GTP + Uridine → GDP + H+ + UMP in the cytosol. Uridine kinase (GTP:Uridine) (EC 2.7.1.48), encoded by WP_078060853.1.
- ATP + CMP ⇌ ADP + CDP in the cytosol. Cytidylate kinase (CMP) (EC 2.7.4.25), encoded by WP_066666143.1.
- ATP + CDP ⇌ ADP + CTP in the cytosol. Nucleoside-diphosphate kinase (ATP:CDP) (EC 2.7.4.6), encoded by WP_066669629.1.
- CTP + H2O → CDP + H+ + Phosphate in the cytosol. Nucleoside-triphosphatase (CTP) (EC 3.6.1.5), encoded by WP_066668591.1.
- CDP + Reduced thioredoxin → DCDP + H2O + Oxidized thioredoxin in the cytosol. Ribonucleoside-diphosphate reductase (CDP) (EC 1.17.4.1), encoded by WP_078060451.1.
- ATP + DCMP ⇌ ADP + DCDP in the cytosol. Cytidylate kinase (dCMP) (EC 2.7.4.25), encoded by WP_066666143.1.
- ATP + DCDP ⇌ ADP + DCTP in the cytosol. Nucleoside-diphosphate kinase (ATP:dCDP) (EC 2.7.4.6), encoded by WP_066669629.1.
- DCTP + H2O → DCMP + H+ + Diphosphate in the cytosol. Nucleoside triphosphate pyrophosphorylase (dctp) (EC 3.6.1.65), encoded by WP_066669671.1.
- DCMP + H2O → Deoxycytidine + Phosphate in the cytosol. 5'-nucleotidase (dCMP) (EC 3.1.3.89), encoded by WP_066668480.1 or WP_066669043.1.
- Deoxycytidine + H+ + H2O → Deoxyuridine + Ammonium in the cytosol. Deoxycytidine deaminase (EC 3.5.4.5), encoded by WP_066666648.1.
- CTP + H2O → CMP + H+ + Diphosphate in the cytosol. Nucleoside triphosphate pyrophosphorylase (ctp) (EC 3.6.1.8), encoded by WP_066669671.1.
- CTP + Reduced thioredoxin → DCTP + H2O + Oxidized thioredoxin in the cytosol. Ribonucleoside triphosphate reductase  CTP (EC 1.17.4.2), encoded by WP_066667504.1 or WP_066668285.1.
- 2 GTP → 2 Diphosphate + Cyclic diguanosine monophosphate in the cytosol. Diguanylate cyclase, encoded by WP_066666545.1 or WP_066666581.1 or WP_066667508.1 or WP_066668396.1 or WP_066668844.1 or WP_066669228.1 or WP_078060463.1 or WP_078060748.1 or WP_078060788.1.
- GTP + H+ + H2O → Ammonium + XTP in the cytosol. GTP amine hydrolysis (spontaneous), spontaneous (no gene).
- H2O + XTP → H+ + Diphosphate + Xanthosine 5'-phosphate in the cytosol. Nucleoside triphosphate pyrophosphorylase (xtp) (EC 3.6.1.66), encoded by WP_066667970.1.
- H2O + Xanthosine 5'-phosphate → Phosphate + Xanthosine in the cytosol. 5'-nucleotidase (XMP) (EC 3.1.3.5), encoded by WP_066668480.1 or WP_066669043.1.
- Guanine + 5-Phospho-alpha-D-ribose 1-diphosphate → GMP + Diphosphate in the cytosol. Guanine phosphoribosyltransferase (EC 2.4.2.8), encoded by WP_066669941.1.
- ATP + GMP ⇌ ADP + GDP in the cytosol. Guanylate kinase (GMP:ATP) (EC 2.7.4.8), encoded by WP_066668630.1.
- GMP + H2O → Guanosine + Phosphate in the cytosol. 5'-nucleotidase (GMP) (EC 3.1.3.5), encoded by WP_066668480.1 or WP_066669043.1.
- ATP + Guanosine → ADP + GMP + H+ in the cytosol. Guanosine kinase (EC 2.7.1.73), no gene assigned.
- H2O + 5-Phosphoguanylyl(3->5)guanosine → 2 GMP + H+ in the cytosol. Linear diguanylate phosphodiesterase, no gene assigned.
- ATP + GDP ⇌ ADP + GTP in the cytosol. Nucleoside-diphosphate kinase (ATP:GDP) (EC 2.7.4.6), encoded by WP_066669629.1.
- ATP + UDP ⇌ ADP + UTP in the cytosol. Nucleoside-diphosphate kinase (ATP:UDP) (EC 2.7.4.6), encoded by WP_066669629.1.
- H2O + UTP → H+ + Diphosphate + UMP in the cytosol. Nucleoside triphosphate pyrophosphorylase (utp) (EC 3.6.1.8), encoded by WP_066669671.1.
- Reduced thioredoxin + UTP → DUTP + H2O + Oxidized thioredoxin in the cytosol. Ribonucleoside triphosphate reductase  UTP (EC 1.17.4.2), encoded by WP_066667504.1 or WP_066668285.1.
- DUTP + H2O → DUMP + H+ + Diphosphate in the cytosol. DUTP diphosphatase (EC 3.6.1.23), encoded by WP_078060803.1.
- DUMP + H2O → Deoxyuridine + Phosphate in the cytosol. 5'-nucleotidase (dUMP) (EC 3.1.3.89), encoded by WP_066668480.1 or WP_066669043.1.
- DUMP + 5,10-Methylenetetrahydrofolate → 7,8-Dihydrofolate + DTMP in the cytosol. Thymidylate synthase (EC 2.1.1.45), encoded by WP_066666580.1 or WP_078060790.1.
- ATP + DTMP ⇌ ADP + DTDP in the cytosol. DTMP kinase (EC 2.7.4.9), encoded by WP_066666425.1.
- ATP + DTDP ⇌ ADP + DTTP in the cytosol. Nucleoside-diphosphate kinase (ATP:dTDP) (EC 2.7.4.6), encoded by WP_066669629.1.
- DTTP + H2O → DTMP + H+ + Diphosphate in the cytosol. Nucleoside triphosphate pyrophosphorylase (dttp) (EC 3.6.1.19), encoded by WP_066669671.1.
- DTMP + H2O → Phosphate + Thymidine in the cytosol. 5'-nucleotidase (dTMP) (EC 3.1.3.89), encoded by WP_066668480.1 or WP_066669043.1.
- ATP + DUMP ⇌ ADP + DUDP in the cytosol. Uridylate kinase (dUMP) (EC 2.7.4.9), encoded by WP_066666143.1 or WP_066666664.1.
- ATP + DUDP ⇌ ADP + DUTP in the cytosol. Nucleoside-diphosphate kinase (ATP:dUDP) (EC 2.7.4.6), encoded by WP_066669629.1.
- ATP + H+ + Nicotinate D-ribonucleotide ⇌ Deamino-NAD+ + Diphosphate in the cytosol. Nicotinate-nucleotide adenylyltransferase (EC 2.7.7.18), encoded by WP_078060395.1.
- CMP + H2O → Cytidine + Phosphate in the cytosol. 5'-nucleotidase (CMP) (EC 3.1.3.91), encoded by WP_066668480.1 or WP_066669043.1.
- Cytidine + H+ + H2O → Ammonium + Uridine in the cytosol. Cytidine deaminase (EC 3.5.4.5), encoded by WP_066666648.1.
- Cytidine + GTP → CMP + GDP + H+ in the cytosol. Cytidine kinase (GTP) (EC 2.7.1.48), encoded by WP_078060853.1.
- AMP + H2O → Adenosine + Phosphate in the cytosol. 5'-nucleotidase (AMP) (EC 3.1.3.5), encoded by WP_066668480.1 or WP_066669043.1.
- Adenosine + ATP → ADP + AMP + H+ in the cytosol. Adenosine kinase (EC 2.7.1.74), encoded by WP_066667510.1.
- GTP + H2O → GDP + H+ + Phosphate in the cytosol. Nucleoside-triphosphatase (GTP) (EC 3.6.5.6), encoded by WP_066668591.1.
- GTP + H2O → GMP + H+ + Diphosphate in the cytosol. Nucleoside triphosphate pyrophosphorylase (gtp) (EC 3.6.1.8), encoded by WP_066669671.1.
- ATP + H2O → AMP + H+ + Diphosphate in the cytosol. Nucleoside triphosphate pyrophosphorylase (atp) (EC 3.6.1.8), encoded by WP_066669671.1.
- ADP + Reduced thioredoxin → DADP + H2O + Oxidized thioredoxin in the cytosol. Ribonucleoside-diphosphate reductase (ADP) (EC 1.17.4.1), encoded by WP_078060451.1.
- ATP + DAMP ⇌ ADP + DADP in the cytosol. Deoxyadenylate kinase (EC 2.7.4.3), encoded by WP_066667510.1 or WP_078060692.1.
- ATP + DADP ⇌ ADP + DATP in the cytosol. Nucleoside-diphosphate kinase (ATP:dADP) (EC 2.7.4.6), encoded by WP_066669629.1.
- DATP + H+ + H2O → DITP + Ammonium in the cytosol. DATP amine hydrolysis (spontaneous), spontaneous (no gene).
- DITP + H2O → DIMP + H+ + Diphosphate in the cytosol. Nucleoside triphosphate pyrophosphorylase (ditp) (EC 3.6.1.66), encoded by WP_066667970.1 or WP_066669671.1.
- DIMP + H2O → Deoxyinosine + Phosphate in the cytosol. 5'-nucleotidase (dIMP), no gene assigned.
- DATP + H2O → DAMP + H+ + Diphosphate in the cytosol. Nucleoside triphosphate pyrophosphorylase (datp) (EC 3.6.1.19), encoded by WP_066669671.1.
- DAMP + H2O → Deoxyadenosine + Phosphate in the cytosol. 5'-nucleotidase (dAMP) (EC 3.1.3.89), encoded by WP_066668480.1 or WP_066669043.1.
- GDP + Reduced thioredoxin → DGDP + H2O + Oxidized thioredoxin in the cytosol. Ribonucleoside-diphosphate reductase (GDP) (EC 1.17.4.1), encoded by WP_078060451.1.
- ATP + DGMP ⇌ ADP + DGDP in the cytosol. Deoxyguanylate kinase (dGMP:ATP) (EC 2.7.4.8), encoded by WP_066668630.1.
- ATP + DGDP ⇌ ADP + DGTP in the cytosol. Nucleoside-diphosphate kinase (ATP:dGDP) (EC 2.7.4.6), encoded by WP_066669629.1.
- DGTP + H2O → DGMP + H+ + Diphosphate in the cytosol. Nucleoside triphosphate pyrophosphorylase (dgtp) (EC 3.6.1.19), encoded by WP_066669671.1.
- DGMP + H2O → Deoxyguanosine + Phosphate in the cytosol. 5'-nucleotidase (dGMP) (EC 3.1.3.89), encoded by WP_066668480.1 or WP_066669043.1.
- DGTP + H2O → Deoxyguanosine + Inorganic triphosphate in the cytosol. Nucleoside triphosphate tripolyhydrolase (EC 3.1.5.1), encoded by WP_066666549.1.
- Reduced thioredoxin + UDP → DUDP + H2O + Oxidized thioredoxin in the cytosol. Ribonucleoside-diphosphate reductase (UDP) (EC 1.17.4.1), encoded by WP_078060451.1.
- ATP + Reduced thioredoxin → DATP + H2O + Oxidized thioredoxin in the cytosol. Ribonucleoside triphosphate reductase  ATP (EC 1.17.4.2), encoded by WP_066667504.1 or WP_066668285.1.
- GTP + Reduced thioredoxin → DGTP + H2O + Oxidized thioredoxin in the cytosol. Ribonucleoside triphosphate reductase  GTP (EC 1.17.4.2), encoded by WP_066667504.1 or WP_066668285.1.

Genes: WP_066669018.1, WP_078060309.1, WP_078060436.1, WP_066667510.1, WP_066668605.1, WP_066666345.1, WP_066666648.1, WP_078060853.1, WP_066666143.1, WP_078060692.1, WP_066668630.1, WP_066666545.1, WP_066666581.1, WP_066667508.1, WP_066668396.1, WP_066668844.1, WP_066669228.1, WP_078060463.1, WP_078060748.1, WP_078060788.1, WP_066666425.1, WP_066666217.1, WP_078060803.1, WP_066669941.1, WP_066666516.1, WP_078060361.1, WP_066666205.1, WP_066666206.1, WP_066666288.1, WP_066669629.1, WP_078060395.1, WP_066668480.1, WP_066669043.1, WP_066668591.1, WP_066669671.1, WP_066667970.1, WP_066666549.1, WP_078060451.1, WP_066667504.1, WP_066668285.1, WP_066666580.1, WP_078060790.1, WP_066666664.1, WP_066666092.1